MapMan bin: Cell cycle organisation > mitosis and meiosis > meiotic recombination > meiotic crossover > FIGL1-FLIP meiotic crossover regulator complex
Species: Avicennia marina
Database: MapMan bin assignment (PLAZA 5.0)
Identifier: 13.3.5.5.5
Parent bin: Cell cycle organisation > mitosis and meiosis > meiotic recombination > meiotic crossover
Child terms with annotated genes: Cell cycle organisation > mitosis and meiosis > meiotic recombination > meiotic crossover > FIGL1-FLIP meiotic crossover regulator complex > ATPase component FIGL1 (1); Cell cycle organisation > mitosis and meiosis > meiotic recombination > meiotic crossover > FIGL1-FLIP meiotic crossover regulator complex > component FLIP (1)

Cell cycle organisation > mitosis and meiosis > meiotic recombination > meiotic crossover > FIGL1-FLIP meiotic crossover regulator complex > ATPase component FIGL1 (1):
MSTRG.3079

Cell cycle organisation > mitosis and meiosis > meiotic recombination > meiotic crossover > FIGL1-FLIP meiotic crossover regulator complex > component FLIP (1):
- MSTRG.24638
